Organism: Lolium perenne
Source: MapMan bin assignment (PLAZA 5.0)

Genes assigned to this bin (1):
- V3.Lp_chr3_0G25938

MapMan bin: Coenzyme metabolism > prenylquinone biosynthesis > ubiquinone biosynthesis > C-methyltransferase (COQ5)
Identifier: 7.8.3.3
Parent bin: Coenzyme metabolism > prenylquinone biosynthesis > ubiquinone biosynthesis
